# Pyrimidine metabolism - Eriocheir sinensis (Chinese mitten crab)
KEGG pathway esn00240
Organism: Eriocheir sinensis (Chinese mitten crab) (Eukaryotes > Animals > other Arthropods > Crustaceans)
The steps and any description are KEGG's general ones. This genome's genes are matched to them by orthology.
Class: Metabolism > Nucleotide metabolism

## Pyrimidine degradation, uracil => beta-alanine, thymine => 3-aminoisobutanoate (module M00046, complete in this genome)
(1) Uracil <=> 5,6-Dihydrouracil. 5,6-Dihydrouracil + NADP+ <=> Uracil + NADPH + H+ (R00978, EC 1.3.1.2). Catalysed by dihydropyrimidine dehydrogenase (NADP+): su(r) (126999368).
(2) 5,6-Dihydrouracil <=> 3-Ureidopropionate. 5,6-Dihydrouracil + H2O <=> 3-Ureidopropionate (R02269, EC 3.5.2.2). Catalysed by dihydropyrimidinase: CRMP (127007057).
(3) 3-Ureidopropionate => beta-Alanine. 3-Ureidopropionate + H2O <=> beta-Alanine + CO2 + Ammonia (R00905, EC 3.5.1.6). Catalysed by beta-ureidopropionase: 127007651.
(4) New starting compound: Thymine <=> (R)-5,6-Dihydrothymine. (R)-5,6-Dihydrothymine + NADP+ <=> Thymine + NADPH + H+ (R01415, EC 1.3.1.2). Catalysed by dihydropyrimidine dehydrogenase (NADP+): su(r).
(5) (R)-5,6-Dihydrothymine <=> (R)-3-Ureidoisobutyrate. (R)-5,6-Dihydrothymine + H2O <=> (R)-3-Ureidoisobutyrate (R03055, EC 3.5.2.2). Catalysed by dihydropyrimidinase: CRMP.
(6) (R)-3-Ureidoisobutyrate => (R)-3-Amino-2-methylpropanoate. (R)-3-Ureidoisobutyrate + H2O <=> (R)-3-Amino-2-methylpropanoate + CO2 + Ammonia (R04666, EC 3.5.1.6). Catalysed by beta-ureidopropionase: 127007651.

## Pyrimidine deoxyribonucleotide biosynthesis, UDP => dTTP (module M00938, complete in this genome)
(1) UDP => dUDP. dUDP + Thioredoxin disulfide + H2O <=> Thioredoxin + UDP (R02018, EC 1.17.4.1). Catalysed by ribonucleoside-diphosphate reductase subunit M1: RnrL (127007320); ribonucleoside-diphosphate reductase subunit M2: RnrS (126984210).
(2) dUDP <=> dUTP. ATP + dUDP <=> ADP + dUTP (R02331, EC 2.7.4.6). Catalysed by nucleoside-diphosphate kinase: 127001780, awd (127006975), nmdyn-D7 (127009020).
(3) dUTP => dUMP. dUTP + H2O <=> dUMP + Diphosphate (R02100, EC 3.6.1.23). Catalysed by dUTP diphosphatase: dUTPase (126985385).
(4) dUMP => dTMP. dUMP + 5,10-Methylenetetrahydrofolate <=> Dihydrofolate + dTMP (R02101, EC 2.1.1.45). Catalysed by thymidylate synthase: 126999353.
(5) dTMP => dTDP. ATP + dTMP <=> ADP + dTDP (R02094, EC 2.7.4.9). Catalysed by dTMP kinase: 127004008.
(6) dTDP <=> dTTP. ATP + dTDP <=> ADP + dTTP (R02093, EC 2.7.4.6). Catalysed by nucleoside-diphosphate kinase: 127001780, awd, nmdyn-D7.

## Pyrimidine ribonucleotide biosynthesis, UMP => UDP/UTP,CDP/CTP (module M00052, complete in this genome)
(1) UMP <=> UDP. ATP + UMP <=> ADP + UDP (R00158, EC 2.7.4.14). Catalysed by UMP-CMP kinase: Dak1 (127003357).
(2) UDP <=> UTP. ATP + UDP <=> ADP + UTP (R00156, EC 2.7.4.6). Catalysed by nucleoside-diphosphate kinase: 127001780, awd, nmdyn-D7.
(3) UTP => CTP. ATP + UTP + Ammonia <=> ADP + Orthophosphate + CTP (R00571, EC 6.3.4.2). Catalysed by CTP synthase: 127001584, 127001586. Alternatively: ATP + UTP + L-Glutamine + H2O <=> ADP + Orthophosphate + CTP + L-Glutamate (R00573, EC 6.3.4.2). Catalysed by CTP synthase: 127001584, 127001586.
(4) CTP <=> CDP. ATP + CDP <=> ADP + CTP (R00570, EC 2.7.4.6). Catalysed by nucleoside-diphosphate kinase: 127001780, awd, nmdyn-D7.

## Deoxyribonucleotide biosynthesis, ADP/GDP/CDP/UDP => dATP/dGTP/dCTP/dUTP (module M00053, complete in this genome)
(1) ADP => dADP. dADP + Thioredoxin disulfide + H2O <=> Thioredoxin + ADP (R02017, EC 1.17.4.1). Catalysed by ribonucleoside-diphosphate reductase subunit M1: RnrL; ribonucleoside-diphosphate reductase subunit M2: RnrS.
(2) dADP => dATP. ATP + dADP <=> ADP + dATP (R01137, EC 2.7.4.6). Catalysed by nucleoside-diphosphate kinase: 127001780, awd, nmdyn-D7.
(3) New starting compound: GDP => dGDP. dGDP + Thioredoxin disulfide + H2O <=> GDP + Thioredoxin (R02019, EC 1.17.4.1). Catalysed by ribonucleoside-diphosphate reductase subunit M1: RnrL; ribonucleoside-diphosphate reductase subunit M2: RnrS.
(4) dGDP => dGTP. ATP + dGDP <=> ADP + dGTP (R01857, EC 2.7.4.6). Catalysed by nucleoside-diphosphate kinase: 127001780, awd, nmdyn-D7.
(5) New starting compound: CDP => dCDP. dCDP + Thioredoxin disulfide + H2O <=> Thioredoxin + CDP (R02024, EC 1.17.4.1). Catalysed by ribonucleoside-diphosphate reductase subunit M1: RnrL; ribonucleoside-diphosphate reductase subunit M2: RnrS.
(6) dCDP <=> dCTP. ATP + dCDP <=> ADP + dCTP (R02326, EC 2.7.4.6). Catalysed by nucleoside-diphosphate kinase: 127001780, awd, nmdyn-D7.
(7) New starting compound: UDP => dUDP. Reaction R02018 (RnrL, RnrS), as in step 1 of module M00938.
(8) dUDP <=> dUTP. Reaction R02331 (127001780, awd, nmdyn-D7), as in step 2 of module M00938.

## De novo pyrimidine biosynthesis, glutamine (+ PRPP) => UMP (module M00051, partly present)
(1) L-Glutamine => Carbamoyl phosphate. 2 ATP + L-Glutamine + HCO3- + H2O <=> 2 ADP + Orthophosphate + L-Glutamate + Carbamoyl phosphate (R00575, EC 6.3.5.5). Catalysed by carbamoyl-phosphate synthase / aspartate carbamoyltransferase / dihydroorotase: rudimentary (127005653).
(2) Carbamoyl phosphate => N-Carbamoyl-L-aspartate. Carbamoyl phosphate + L-Aspartate <=> Orthophosphate + N-Carbamoyl-L-aspartate (R01397, EC 2.1.3.2). Catalysed by carbamoyl-phosphate synthase / aspartate carbamoyltransferase / dihydroorotase: rudimentary.
(3) N-Carbamoyl-L-aspartate <=> (S)-Dihydroorotate. (S)-Dihydroorotate + H2O <=> N-Carbamoyl-L-aspartate (R01993, EC 3.5.2.3). Catalysed by carbamoyl-phosphate synthase / aspartate carbamoyltransferase / dihydroorotase: rudimentary.
(4) (S)-Dihydroorotate <=> Orotate. (S)-Dihydroorotate + Quinone <=> Orotate + Hydroquinone (R01868, EC 1.3.5.2). Catalysed by dihydroorotate dehydrogenase: Dhod (126999020).
(5) Orotate + 5-Phospho-alpha-D-ribose 1-diphosphate <=> Orotidine 5'-phosphate. Orotidine 5'-phosphate + Diphosphate <=> Orotate + 5-Phospho-alpha-D-ribose 1-diphosphate (R01870, EC 2.4.2.10). Catalysed by uridine monophosphate synthetase: r-l (127007723).
(6) Orotidine 5'-phosphate => UMP. Orotidine 5'-phosphate <=> UMP + CO2 (R00965, EC 4.1.1.23). Catalysed by uridine monophosphate synthetase: r-l.

## Further reactions
* UMP => Uridine. UMP + H2O <=> Uridine + Orthophosphate (R00963, EC 3.1.3.5). Catalysed by 5'-nucleotidase: 126992407, 127007274, Nt5b (127009374); 5'-nucleotidase: 127007236, 127007238.
* Uridine => UMP. ATP + Uridine <=> ADP + UMP (R00964, EC 2.7.1.48). Catalysed by uridine kinase: Uck (127002967), l(2)k01209 (127005807).
* Uracil <=> Pseudouridine 5'-phosphate. Uracil + D-Ribose 5-phosphate <=> Pseudouridine 5'-phosphate + H2O (R01055, EC 4.2.1.70). Catalysed by pseudouridylate synthase: 127002181.
* Uridine => UMP. UTP + Uridine <=> UDP + UMP (R00967). Catalysed by uridine kinase: Uck, l(2)k01209.
* Uridine => UMP. GTP + Uridine <=> GDP + UMP (R00968, EC 2.7.1.48). Catalysed by uridine kinase: Uck, l(2)k01209.
* Uridine => UMP. ITP + Uridine <=> IDP + UMP (R00970). Catalysed by uridine kinase: Uck, l(2)k01209.
* Uridine <=> Uracil. Uridine + Orthophosphate <=> Uracil + alpha-D-Ribose 1-phosphate (R01876, EC 2.4.2.3). Catalysed by uridine phosphorylase: 127000933.
* Uridine => UMP. dGTP + Uridine <=> dGDP + UMP (R01880). Catalysed by uridine kinase: Uck, l(2)k01209.
* Uridine => UMP. dTTP + Uridine <=> dTDP + UMP (R02097). Catalysed by uridine kinase: Uck, l(2)k01209.
* Uridine => UMP. dCTP + Uridine <=> dCDP + UMP (R02327). Catalysed by uridine kinase: Uck, l(2)k01209.
* Uridine => UMP. dUTP + Uridine <=> dUDP + UMP (R02332). Catalysed by uridine kinase: Uck, l(2)k01209.
* UDP => UMP. UDP + H2O <=> UMP + Orthophosphate (R00155, EC 3.6.1.5, 3.6.1.6). Catalysed by apyrase: 126987749; ectonucleoside triphosphate diphosphohydrolase 5/6: NTPase (127007811); soluble calcium-activated nucleotidase 1: 126985381.
* dUMP => dUDP. ATP + dUMP <=> ADP + dUDP (R02098, EC 2.7.4.9). Catalysed by dTMP kinase: 127004008.
* dUMP => Deoxyuridine. dUMP + H2O <=> Deoxyuridine + Orthophosphate (R02102, EC 3.1.3.5, 3.1.3.89). Catalysed by 5'-nucleotidase: 126992407, 127007274, Nt5b; 5'-deoxynucleotidase: 126988762; 5'-nucleotidase: 127007236, 127007238.
* Deoxyuridine => dUMP. ATP + Deoxyuridine <=> ADP + dUMP (R02099, EC 2.7.1.21). Catalysed by thymidine kinase: 126982112, 126984329, 126985277, 126988653, 127004348.
* Deoxyuridine <=> Uracil. Deoxyuridine + Orthophosphate <=> Uracil + 2-Deoxy-D-ribose 1-phosphate (R02484, EC 2.4.2.3, 2.4.2.4). Catalysed by uridine phosphorylase: 127000933; thymidine phosphorylase: 126983734, 126983761.
* dTMP => Thymidine. dTMP + H2O <=> Thymidine + Orthophosphate (R01569, EC 3.1.3.5, 3.1.3.89). Catalysed by 5'-nucleotidase: 126992407, 127007274, Nt5b; 5'-deoxynucleotidase: 126988762; 5'-nucleotidase: 127007236, 127007238.
* Thymidine => dTMP. ATP + Thymidine <=> ADP + dTMP (R01567, EC 2.7.1.21). Catalysed by thymidine kinase: 126982112, 126984329, 126985277, 126988653, 127004348.
* Thymidine <=> Thymine + 2-Deoxy-D-ribose 1-phosphate. Thymidine + Orthophosphate <=> Thymine + 2-Deoxy-D-ribose 1-phosphate (R01570, EC 2.4.2.4). Catalysed by thymidine phosphorylase: 126983734, 126983761.
* dTDP => dTMP. dTDP + H2O <=> dTMP + Orthophosphate (R02092, EC 3.6.1.5). Catalysed by apyrase: 126987749.
* dTTP => dTDP. dTTP + H2O <=> dTDP + Orthophosphate (R02095, EC 3.6.1.5). Catalysed by apyrase: 126987749.
* dTTP => dTMP. dTTP + H2O <=> dTMP + Diphosphate (R11323, EC 3.6.1.9). Catalysed by ectonucleotide pyrophosphatase/phosphodiesterase family member 1/3: 126983621, 126995726, 126999664, 127005002, 127008394.
* UTP => UDP. UTP + H2O <=> UDP + Orthophosphate (R00159, EC 3.6.1.5). Catalysed by apyrase: 126987749.
* UTP => UMP. UTP + H2O <=> UMP + Diphosphate (R00662, EC 3.6.1.9). Catalysed by ectonucleotide pyrophosphatase/phosphodiesterase family member 1/3: 126983621, 126995726, 126999664, 127005002, 127008394.
* CTP => CMP. CTP + H2O <=> CMP + Diphosphate (R00515, EC 3.6.1.9). Catalysed by ectonucleotide pyrophosphatase/phosphodiesterase family member 1/3: 126983621, 126995726, 126999664, 127005002, 127008394.
* Cytidine => CMP. ATP + Cytidine <=> ADP + CMP (R00513, EC 2.7.1.48). Catalysed by uridine kinase: Uck, l(2)k01209.
* CMP => Cytidine. CMP + H2O <=> Cytidine + Orthophosphate (R00511, EC 3.1.3.5, 3.1.3.91). Catalysed by 5'-nucleotidase: 126992407, 127007274, Nt5b; 5'-nucleotidase: 127007236, 127007238; 7-methylguanosine nucleotidase: cN-IIIB (127008395).
* Cytidine => CMP. UTP + Cytidine <=> UDP + CMP (R00516). Catalysed by uridine kinase: Uck, l(2)k01209.
* CMP <=> CDP. ATP + CMP <=> ADP + CDP (R00512, EC 2.7.4.14). Catalysed by UMP-CMP kinase: Dak1.
* CDP => CMP. CDP + H2O <=> CMP + Orthophosphate (R00514, EC 3.6.1.5). Catalysed by apyrase: 126987749.
* dCTP => dCMP. dCTP + H2O <=> dCMP + Diphosphate (R01668, EC 3.6.1.12). Catalysed by dCTP diphosphatase: 126986132.
* dCMP => Deoxycytidine. dCMP + H2O <=> Deoxycytidine + Orthophosphate (R01664, EC 3.1.3.5, 3.1.3.89). Catalysed by 5'-nucleotidase: 126992407, 127007274, Nt5b; 5'-deoxynucleotidase: 126988762; 5'-nucleotidase: 127007236, 127007238.
* dCMP <=> dCDP. ATP + dCMP <=> ADP + dCDP (R01665, EC 2.7.4.14). Catalysed by UMP-CMP kinase: Dak1.
* 2'-Deoxy-5-hydroxymethylcytidine-5'-diphosphate => 2'-Deoxy-5-hydroxymethylcytidine-5'-triphosphate. 2'-Deoxy-5-hydroxymethylcytidine-5'-diphosphate + ATP <=> 2'-Deoxy-5-hydroxymethylcytidine-5'-triphosphate + ADP (R00139, EC 2.7.4.6). Catalysed by nucleoside-diphosphate kinase: 127001780, awd, nmdyn-D7.
* Deoxycytidine => Deoxyuridine. Deoxycytidine + H2O <=> Deoxyuridine + Ammonia (R02485, EC 3.5.4.5). Catalysed by cytidine deaminase: 127006772.
* Cytidine => CMP. GTP + Cytidine <=> GDP + CMP (R00517, EC 2.7.1.48). Catalysed by uridine kinase: Uck, l(2)k01209.
* Cytidine => CMP. dATP + Cytidine <=> dADP + CMP (R01548). Catalysed by uridine kinase: Uck, l(2)k01209.
* Cytidine => Uridine. Cytidine + H2O <=> Uridine + Ammonia (R01878, EC 3.5.4.5). Catalysed by cytidine deaminase: 127006772.
* Cytidine => CMP. dGTP + Cytidine <=> dGDP + CMP (R02091). Catalysed by uridine kinase: Uck, l(2)k01209.
* Cytidine => CMP. dCTP + Cytidine <=> dCDP + CMP (R02371). Catalysed by uridine kinase: Uck, l(2)k01209.
* Cytidine => CMP. dUTP + Cytidine <=> dUDP + CMP (R02372). Catalysed by uridine kinase: Uck, l(2)k01209.
* CTP => CDP. CTP + H2O <=> CDP + Orthophosphate (R00569, EC 3.6.1.5). Catalysed by apyrase: 126987749.
* P1,P4-Bis(5'-uridyl) tetraphosphate => UTP. P1,P4-Bis(5'-uridyl) tetraphosphate + H2O <=> UTP + UMP (R00969, EC 3.6.1.17). Catalysed by bis(5'-nucleosidyl)-tetraphosphatase: Apf (127002687).

## Compounds on the reference map, across all species
UDP; DNA; RNA; CMP; CTP; L-Glutamine; UTP; Urea; beta-Alanine; UMP; Uracil; CDP; 5-Phospho-alpha-D-ribose 1-diphosphate; Carbamoyl phosphate; Thymine; Thymidine; 3-Oxopropanoate; dCMP; Orotate; Uridine; (S)-Dihydroorotate; dTDP; dTMP; dUMP; Cytosine; Malonate; 5,6-Dihydrouracil; N-Carbamoyl-L-aspartate; dCTP; dTTP; dUTP; Cytidine; Deoxyuridine; 2-Deoxy-D-ribose 1-phosphate; dCDP; Barbiturate; Deoxycytidine; 3',5'-Cyclic CMP; 3-Hydroxypropanoate; Orotidine 5'-phosphate; Pseudouridine 5'-phosphate; (R)-3-Amino-2-methylpropanoate; dUDP; 3'-UMP; Carbamate; Pseudouridine; Methylmalonate; 2',3'-Cyclic CMP; 2',3'-Cyclic UMP; 5-Methylcytosine; 3-Ureidopropionate; 5-Hydroxymethyldeoxycytidylate; 5-Methylbarbiturate; 3'-CMP; P1,P4-Bis(5'-uridyl) tetraphosphate; 2'-Deoxy-5-hydroxymethylcytidine-5'-diphosphate; 2'-Deoxy-5-hydroxymethylcytidine-5'-triphosphate; 3-Oxo-3-ureidopropanoate; (Z)-3-Ureidoacrylate peracid; (Z)-3-Peroxyaminoacrylate; Aminoacrylate; Ureidoacrylate; 3-Oxo-3-ureidoisobutyrate; (R)-5,6-Dihydrothymine; (R)-3-Ureidoisobutyrate; 3',5'-Cyclic UMP

## Modules complete in this genome
* Pyrimidine degradation, uracil => beta-alanine, thymine => 3-aminoisobutanoate (M00046)
* Pyrimidine ribonucleotide biosynthesis, UMP => UDP/UTP,CDP/CTP (M00052)
* Deoxyribonucleotide biosynthesis, ADP/GDP/CDP/UDP => dATP/dGTP/dCTP/dUTP (M00053)
* Pyrimidine deoxyribonucleotide biosynthesis, UDP => dTTP (M00938)

## Related pathways
* Pentose phosphate pathway; Arginine biosynthesis; Alanine, aspartate and glutamate metabolism; Valine, leucine and isoleucine degradation; beta-Alanine metabolism
